Organism: Schrenkiella parvula
Source: MapMan bin assignment (PLAZA 5.0)

Genes assigned to this bin (1):
- Sp2g25960

MapMan bin: Protein translocation > peroxisome > importomer translocation system > cargo-receptor docking complex > component Pex14
Identifier: 23.4.1.2.2
Parent bin: Protein translocation > peroxisome > importomer translocation system > cargo-receptor docking complex
